L-proline degradation into L-glutamate in Nocardia mangyaensis

Class: Amino-acid degradation. Proteins placed by automatic annotation (unreviewed entries).

Sub-pathway: L-glutamate from L-proline
Step 1 of 2: proline dehydrogenase (EC 1.5.5.2). Genes: BOX37_15005 (A0A1J0VSM0)
  L-proline + a quinone = (S)-1-pyrroline-5-carboxylate + a quinol + H(+) [RHEA:23784]
Step 2 of 2: L-glutamate gamma-semialdehyde dehydrogenase (EC 1.2.1.88). Genes: BOX37_15010 (A0A1J0VSN1), BOX37_25505 (A0A1J0VXI1)
  L-glutamate 5-semialdehyde + NAD(+) + H2O = L-glutamate + NADH + 2 H(+) [RHEA:30235]
